A KEGG organism pathway
Organism: Pseudomonas ogarae SWRI108 (Prokaryotes > Bacteria > other Gammaproteobacteria > Pseudomonas)
Projected from a reference pathway through KEGG orthologs, so not all of it need apply to this organism.

Reaction sequence 1
1) Chorismate <=> 4-Hydroxybenzoate. 4-Hydroxybenzoate + Pyruvate <=> Chorismate (R01302, EC 4.1.3.40). Catalysed by chorismate lyase: HU749_001545.
2) 4-Hydroxybenzoate + all-trans-Polyprenyl diphosphate => 4-Hydroxy-3-polyprenylbenzoate. all-trans-Polyprenyl diphosphate + 4-Hydroxybenzoate <=> 4-Hydroxy-3-polyprenylbenzoate + Diphosphate (R05000, EC 2.5.1.39). Catalysed by 4-hydroxybenzoate polyprenyltransferase: ubiA (HU749_001540).
3) 4-Hydroxy-3-polyprenylbenzoate => 2-Polyprenylphenol. 2-Polyprenylphenol + CO2 <=> 4-Hydroxy-3-polyprenylbenzoate (R04985, EC 4.1.1.98). Catalysed by 4-hydroxy-3-polyprenylbenzoate decarboxylase: ubiD (HU749_028815); flavin prenyltransferase: ubiX (HU749_026265).
4) 2-Polyprenylphenol => 2-Polyprenyl-6-hydroxyphenol. 2-Polyprenylphenol + NADPH + H+ + Oxygen <=> 2-Polyprenyl-6-hydroxyphenol + NADP+ + H2O (R08768, EC 1.14.13.240). Catalysed by 2-polyprenylphenol 6-hydroxylase: HU749_028725.
5) 2-Polyprenyl-6-hydroxyphenol => 2-Polyprenyl-6-methoxyphenol. 2-Polyprenyl-6-hydroxyphenol + S-Adenosyl-L-methionine <=> 2-Polyprenyl-6-methoxyphenol + S-Adenosyl-L-homocysteine (R08769, EC 2.1.1.222). Catalysed by 2-polyprenyl-6-hydroxyphenyl methylase / 3-demethylubiquinone-9 3-methyltransferase: ubiG (HU749_009325).
6) 2-Polyprenyl-6-methoxyphenol => 2-Methoxy-6-all-trans-polyprenyl-1,4-benzoquinol. 2-Polyprenyl-6-methoxyphenol + Oxygen <=> 2-Methoxy-6-all-trans-polyprenyl-1,4-benzoquinol + H2O (R12658, EC 1.14.13.-). Catalysed by 2-octaprenyl-6-methoxyphenol hydroxylase: ubiH (HU749_028730).
7) 2-Methoxy-6-all-trans-polyprenyl-1,4-benzoquinol => 5-Methoxy-2-methyl-3-(all-trans-polyprenyl)benzene-1,4-diol. S-Adenosyl-L-methionine + 2-Methoxy-6-all-trans-polyprenyl-1,4-benzoquinol <=> S-Adenosyl-L-homocysteine + 5-Methoxy-2-methyl-3-(all-trans-polyprenyl)benzene-1,4-diol (R09737, EC 2.1.1.201). Catalysed by demethylmenaquinone methyltransferase / 2-methoxy-6-polyprenyl-1,4-benzoquinol methylase: ubiE (HU749_003010).
8) 5-Methoxy-2-methyl-3-(all-trans-polyprenyl)benzene-1,4-diol => 3-Demethylubiquinol. 5-Methoxy-2-methyl-3-(all-trans-polyprenyl)benzene-1,4-diol + Reduced acceptor + Oxygen <=> 3-Demethylubiquinol + Acceptor + H2O (R12067, EC 1.14.99.60). Catalysed by 3-demethoxyubiquinol 3-hydroxylase: coq7 (HU749_027075).
9) 3-Demethylubiquinol => Ubiquinol. S-Adenosyl-L-methionine + 3-Demethylubiquinol <=> S-Adenosyl-L-homocysteine + Ubiquinol (R12657, EC 2.1.1.64). Catalysed by 2-polyprenyl-6-hydroxyphenyl methylase / 3-demethylubiquinone-9 3-methyltransferase: ubiG.

Reaction sequence 2
1) Chorismate <=> 4-Hydroxybenzoate. Reaction R01302 (HU749_001545), as in step 1 of reaction sequence 1.
2) 4-Hydroxybenzoate + all-trans-Polyprenyl diphosphate => 4-Hydroxy-3-polyprenylbenzoate. Reaction R05000 (ubiA), as in step 2 of reaction sequence 1.
3) 4-Hydroxy-3-polyprenylbenzoate => 2-Polyprenylphenol. Reaction R04985 (ubiD, ubiX), as in step 3 of reaction sequence 1.
4) 2-Polyprenylphenol => 2-Polyprenyl-6-hydroxyphenol. 2-Polyprenylphenol + Prephenate + Acceptor <=> 2-Polyprenyl-6-hydroxyphenol + Phenylpyruvate + CO2 + Reduced acceptor (R13439, EC 1.97.1.15). Catalysed by 2-(all-trans-polyprenyl)phenol 6-hydroxylase (prephenate) UbiU: HU749_017015; 2-(all-trans-polyprenyl)phenol 6-hydroxylase (prephenate) UbiV: HU749_017010.
5) 2-Polyprenyl-6-hydroxyphenol => 2-Polyprenyl-6-methoxyphenol. Reaction R08769 (ubiG), as in step 5 of reaction sequence 1.
6) 2-Polyprenyl-6-methoxyphenol => 2-Methoxy-6-all-trans-polyprenyl-1,4-benzoquinol. 2-Polyprenyl-6-methoxyphenol + Prephenate + Acceptor <=> 2-Methoxy-6-all-trans-polyprenyl-1,4-benzoquinol + Phenylpyruvate + CO2 + Reduced acceptor (R13440, EC 1.97.1.15). Catalysed by 2-(all-trans-polyprenyl)phenol 6-hydroxylase (prephenate) UbiU: HU749_017015; 2-(all-trans-polyprenyl)phenol 6-hydroxylase (prephenate) UbiV: HU749_017010.
7) 2-Methoxy-6-all-trans-polyprenyl-1,4-benzoquinol => 5-Methoxy-2-methyl-3-(all-trans-polyprenyl)benzene-1,4-diol. Reaction R09737 (ubiE), as in step 7 of reaction sequence 1.
8) 5-Methoxy-2-methyl-3-(all-trans-polyprenyl)benzene-1,4-diol => 3-Demethylubiquinol. 5-Methoxy-2-methyl-3-(all-trans-polyprenyl)benzene-1,4-diol + Prephenate + Acceptor <=> 3-Demethylubiquinol + Phenylpyruvate + CO2 + Reduced acceptor (R13441, EC 1.97.1.15). Catalysed by 2-(all-trans-polyprenyl)phenol 6-hydroxylase (prephenate) UbiU: HU749_017015; 2-(all-trans-polyprenyl)phenol 6-hydroxylase (prephenate) UbiV: HU749_017010.
9) 3-Demethylubiquinol => Ubiquinol. Reaction R12657 (ubiG), as in step 9 of reaction sequence 1.

Further reactions
- Chorismate <=> Isochorismate (R01717, EC 5.4.4.2). Catalysed by salicylate biosynthesis isochorismate synthase: HU749_012630.
- 1,4-Dihydroxy-2-naphthoyl-CoA => 1,4-Dihydroxy-2-naphthoate. 1,4-Dihydroxy-2-naphthoyl-CoA + H2O <=> 1,4-Dihydroxy-2-naphthoate + CoA (R07262, EC 3.1.2.28). Catalysed by 1,4-dihydroxy-2-naphthoyl-CoA hydrolase: HU749_021695.
- Demethylmenaquinol => Menaquinol. Demethylmenaquinol + S-Adenosyl-L-methionine <=> Menaquinol + S-Adenosyl-L-homocysteine (R09736, EC 2.1.1.163). Catalysed by demethylmenaquinone methyltransferase / 2-methoxy-6-polyprenyl-1,4-benzoquinol methylase: ubiE.
- Phylloquinone => Phylloquinol. Phylloquinone + NADH + H+ <=> Phylloquinol + NAD+ (R03816, EC 1.6.5.2). Catalysed by NAD(P)H dehydrogenase (quinone): HU749_016055; NAD(P)H dehydrogenase (quinone): wrbA (HU749_022560).
- Links 2-Polyprenyl-3-methyl-6-methoxy-1,4-benzoquinone and 2-Polyprenyl-3-methyl-5-hydroxy-6-methoxy-1,4-benzoquinone. 2-Polyprenyl-3-methyl-6-methoxy-1,4-benzoquinone + Reduced acceptor + Oxygen <=> 2-Polyprenyl-3-methyl-5-hydroxy-6-methoxy-1,4-benzoquinone + Acceptor + H2O (R08775, EC 1.14.13.-). Catalysed by 3-demethoxyubiquinol 3-hydroxylase: coq7.
- Menaquinone => Menaquinol. Menaquinone + H+ + NADH <=> Menaquinol + NAD+ (R02964, EC 1.6.5.2). Catalysed by NAD(P)H dehydrogenase (quinone): HU749_016055; NAD(P)H dehydrogenase (quinone): wrbA.
- 3-(4-Hydroxyphenyl)pyruvate => Homogentisate. 3-(4-Hydroxyphenyl)pyruvate + Oxygen <=> Homogentisate + CO2 (R02521, EC 1.13.11.27). Catalysed by 4-hydroxyphenylpyruvate dioxygenase: hppD (HU749_018260).
- 4-Hydroxybenzoyl-CoA => 4-Hydroxybenzoate. 4-Hydroxybenzoyl-CoA + H2O <=> 4-Hydroxybenzoate + CoA (R01301, EC 3.1.2.23). Catalysed by 4-hydroxybenzoyl-CoA thioesterase: ybgC (HU749_023435).
- 2-Polyprenyl-6-methoxyphenol + Oxygen <=> 2-Polyprenyl-6-methoxy-1,4-benzoquinone + H2O (R08773, EC 1.14.13.-). Catalysed by 2-octaprenyl-6-methoxyphenol hydroxylase: ubiH.
- 2-Polyprenyl-6-methoxy-1,4-benzoquinone + S-Adenosyl-L-methionine <=> 2-Polyprenyl-3-methyl-6-methoxy-1,4-benzoquinone + S-Adenosyl-L-homocysteine (R08774). Catalysed by demethylmenaquinone methyltransferase / 2-methoxy-6-polyprenyl-1,4-benzoquinol methylase: ubiE.

Other genes on the map
- HU749_017005: SCP2 sterol-binding domain-containing protein [K24843]

Compounds on the reference map, across all species
L-Tyrosine; 4-Hydroxybenzoate; p-Coumaroyl-CoA; Chorismate; Geranyl diphosphate; Geranylgeranyl diphosphate; Ubiquinol; Ubiquinone; trans-Cinnamate; Homogentisate; 4-Coumarate; Menaquinone; Isochorismate; 3-(4-Hydroxyphenyl)pyruvate; Phylloquinone; alpha-Tocopherol; gamma-Tocopherol; 2-Succinylbenzoate; 4-Hydroxybenzoyl-CoA; 2-Succinylbenzoyl-CoA; Phylloquinol; 1,4-Dihydroxy-2-naphthoate; (R)-3-(4-Hydroxyphenyl)lactate; 4-(beta-D-Glucosyloxy)benzoate; all-trans-Nonaprenyl diphosphate; Phytyl diphosphate; 2-Polyprenylphenol; (1R,6R)-6-Hydroxy-2-succinylcyclohexa-2,4-diene-1-carboxylate; Menaquinol; all-trans-Polyprenyl diphosphate; 4-Hydroxy-3-polyprenylbenzoate; Vitamin K1 epoxide; Spirodilactone; Geranylhydroquinone; 2-Phytyl-1,4-naphthoquinone; delta-Tocopherol; beta-Tocopherol; alpha-Tocotrienol; beta-Tocotrienol; gamma-Tocotrienol; delta-Tocotrienol; 1,4-Dihydroxy-2-naphthoyl-CoA; 2-Methyl-6-phytylquinol; 2,3-Dimethyl-5-phytylquinol; 2-Succinyl-5-enolpyruvyl-6-hydroxy-3-cyclohexene-1-carboxylate; Plastoquinol-9; Futalosine; Dehypoxanthine futalosine; Cyclic dehypoxanthine futalosine; 1,4-Dihydroxy-6-naphthoate; Shikonin; 2-Polyprenyl-6-hydroxyphenol; 2-Polyprenyl-6-methoxyphenol; 3,4-Dihydroxy-5-polyprenylbenzoate; 3-Methoxy-4-hydroxy-5-polyprenylbenzoate; 2-Polyprenyl-3-methyl-6-methoxy-1,4-benzoquinone; 2-Polyprenyl-3-methyl-5-hydroxy-6-methoxy-1,4-benzoquinone; 2-Methyl-6-solanyl-1,4-benzoquinol; Geranyl-hydroxybenzoate; 3''-Hydroxy-geranylhydroquinone; Deoxyshikonin; Dihydroechinofuran; Dihydroshikonofuran; Demethylmenaquinol; 2-Methoxy-6-all-trans-polyprenyl-1,4-benzoquinol; 5-Methoxy-2-methyl-3-(all-trans-polyprenyl)benzene-1,4-diol; 2,3-Epoxymenaquinone; 6-Geranylgeranyl-2-methylbenzene-1,4-diol; 6-Geranylgeranyl-2,3-dimethylbenzene-1,4-diol; 3-[(1-Carboxyvinyl)oxy]benzoate; 6-Amino-6-deoxyfutalosine; Demethylphylloquinol; 3-Demethylubiquinol; 2-Carboxy-1,4-naphthoquinone

This pathway is Ubiquinone and other terpenoid-quinone biosynthesis - Pseudomonas ogarae SWRI108.
KEGG pathway pza00130
Class: Metabolism > Metabolism of cofactors and vitamins

Ubiquinone (UQ), also called coenzyme Q, and plastoquinone (PQ) are electron carriers in oxidative phosphorylation and photosynthesis, respectively. The quinoid nucleus of ubiquinone is derived from the shikimate pathway; 4-hydroxybenzoate is directly formed from chorismate in bacteria, while it can be formed from either chorismate or tyrosine in yeast. The following biosynthesis of terpenoid moiety involves reactions of prenylation, decarboxylation, and three hydroxylations alternating with three methylations. The order of these reactions are somewhat different between bacteria and yeast. Phylloquinone (vitamin K1), menaquinone (vitamin K2), and tocopherol (vitamin E) are fat-soluble vitamins. Phylloquinone is a compound present in all photosynthetic plants serving as a cofactor for photosystem I-mediated electron transport. Menaquinone is an obligatory component of the electron-transfer pathway in bacteria.

Modules complete in this genome
- Ubiquinone biosynthesis, prokaryotes, chorismate (+ polyprenyl-PP) => ubiquinol (M00117)
- Ubiquinone biosynthesis, O2-independent, prokaryotes, chorismate (+ polyprenyl-PP) => ubiquinol (M00989)

Related pathways
- Oxidative phosphorylation; Phenylalanine, tyrosine and tryptophan biosynthesis; Terpenoid backbone biosynthesis
